Nitrogen metabolism - Xanthomonas hyacinthi
KEGG pathway xhy00910
Organism: Xanthomonas hyacinthi (Prokaryotes > Bacteria > other Gammaproteobacteria > Xanthomonas)
Derived from the reference map by orthology, which does not show that the pathway is active here.
Only part of this genome's gene assignments is listed here.
Class: Metabolism > Energy metabolism

Assimilatory nitrate reduction, nitrate => ammonia (module M00531, complete in this genome)
1. Nitrate => Nitrite. Reaction R00791 or R00794 or R00796 or R00798.
2. Nitrite => Ammonia. Ammonia + 3 NAD+ + 2 H2O <=> Nitrite + 3 NADH + 3 H+ (R00787, EC 1.7.1.4). Catalysed by nitrite reductase [NAD(P)H] small subunit: nirD (FZ025_11830). Alternatively: Ammonia + 3 NADP+ + 2 H2O <=> Nitrite + 3 NADPH + 3 H+ (R00789, EC 1.7.1.4). Catalysed by nitrite reductase [NAD(P)H] small subunit: nirD.

Further reactions
- Ammonia => L-Glutamine. ATP + L-Glutamate + Ammonia <=> ADP + Orthophosphate + L-Glutamine (R00253, EC 6.3.1.2). Catalysed by glutamine synthetase: FZ025_00940, FZ025_00950, glnA (FZ025_09135).
- L-Glutamate <=> Ammonia. L-Glutamate + NAD+ + H2O <=> 2-Oxoglutarate + Ammonia + NADH + H+ (R00243, EC 1.4.1.2). Catalysed by glutamate dehydrogenase: FZ025_17900.
- L-Glutamate <=> Ammonia. L-Glutamate + NADP+ + H2O <=> 2-Oxoglutarate + Ammonia + NADPH + H+ (R00248, EC 1.4.1.13). Catalysed by glutamate synthase (NADPH) large chain: gltB (FZ025_08905); glutamate synthase (NADPH) small chain: FZ025_08900.
- L-Glutamine => L-Glutamate. 2 L-Glutamate + NADP+ <=> L-Glutamine + 2-Oxoglutarate + NADPH + H+ (R00114, EC 1.4.1.13). Catalysed by glutamate synthase (NADPH) large chain: gltB; glutamate synthase (NADPH) small chain: FZ025_08900.

Other genes on the map
- FZ025_11820: NarK/NasA family nitrate transporter [K02575]

Modules complete in this genome
- Assimilatory nitrate reduction, nitrate => ammonia (M00531)
